Exchange and demand reactions in Lactobacillus kitasatonis
Subsystem of Lactobacillus_kitasatonis_MAG_01_testmultiplegenomes (TheMEMOLab/SalmonMicrobialGenomeAtlas_SMGA), a genome-scale metabolic model of Lactobacillus kitasatonis. It holds 3 reactions.

Boundary reactions, extracellular space, both ways: Methane; Enterochelin; Fe-enterobactin.